Organism: Gimesia panareensis. Proteins placed by automatic annotation (unreviewed entries).

Sub-pathway: isopentenyl diphosphate from 1-deoxy-D-xylulose 5-phosphate
Step 1 of 6: 1-deoxy-D-xylulose-5-phosphate reductoisomerase (EC 1.1.1.267). Genes: dxr (Enr10x_51140, A0A517QDR4)
  2-C-methyl-D-erythritol 4-phosphate + NADP(+) = 1-deoxy-D-xylulose 5-phosphate + NADPH + H(+) [RHEA:13717]
Step 2 of 6: 2-C-methyl-D-erythritol 4-phosphate cytidylyltransferase (EC 2.7.7.60). Genes: ispD (Enr10x_55470, A0A517QF67)
  2-C-methyl-D-erythritol 4-phosphate + CTP + H(+) = 4-CDP-2-C-methyl-D-erythritol + diphosphate [RHEA:13429]
Step 3 of 6: 4-(cytidine 5'-diphospho)-2-C-methyl-D-erythritol kinase (EC 2.7.1.148). Genes: ispE (Enr10x_45970, A0A517QC97)
  4-CDP-2-C-methyl-D-erythritol + ATP = 4-CDP-2-C-methyl-D-erythritol 2-phosphate + ADP + H(+) [RHEA:18437]
Step 4 of 6: 2-C-methyl-D-erythritol 2,4-cyclodiphosphate synthase (EC 4.6.1.12). Genes: ispF (Enr10x_10620, A0A517Q298)
  4-CDP-2-C-methyl-D-erythritol 2-phosphate = 2-C-methyl-D-erythritol 2,4-cyclic diphosphate + CMP [RHEA:23864]
Step 5 of 6: (E)-4-hydroxy-3-methylbut-2-enyl-diphosphate synthase (flavodoxin) (EC 1.17.7.3). Genes: ispG (Enr10x_52060, A0A517QDZ2)
  (2E)-4-hydroxy-3-methylbut-2-enyl diphosphate + oxidized [flavodoxin] + H2O + 2 H(+) = 2-C-methyl-D-erythritol 2,4-cyclic diphosphate + reduced [flavodoxin] [RHEA:43604]
Step 6 of 6: 4-hydroxy-3-methylbut-2-enyl diphosphate reductase (EC 1.17.7.4). Genes: ispH (Enr10x_44830, A0A518AB83)
  dimethylallyl diphosphate + 2 oxidized [2Fe-2S]-[ferredoxin] + H2O = (2E)-4-hydroxy-3-methylbut-2-enyl diphosphate + 2 reduced [2Fe-2S]-[ferredoxin] + 2 H(+) [RHEA:24825]
  isopentenyl diphosphate + 2 oxidized [2Fe-2S]-[ferredoxin] + H2O = (2E)-4-hydroxy-3-methylbut-2-enyl diphosphate + 2 reduced [2Fe-2S]-[ferredoxin] + 2 H(+) [RHEA:24488]

Pathway: isopentenyl diphosphate biosynthesis via DXP pathway (isoprenoid biosynthesis) in Gimesia panareensis.
